Folate Metabolism in Lactobacillus aviarius subsp aviarius DSM 20655
Subsystem of EMBL GEMs Lactobacillus aviarius subsp aviarius DSM 20655, a genome-scale metabolic model of Lactobacillus aviarius subsp aviarius DSM 20655. It holds 6 reactions and 3 genes.
The model file names no subsystems; reactions are grouped by the subsystem or pathway that their identifiers have in BiGG, VMH, KEGG or MetaCyc, so a group may be only a fragment of its pathway.

1. Folate reductase (FOLR2), EC 1.5.1.3
   NADPH + Folate => 7,8-Dihydrofolate + NADP+  (cytosol)
   Genes: WP_057827410.1

2. Formate-tetrahydrofolate ligase (FTHFLi), EC 6.3.4.3
   ATP + Formate + 5,6,7,8-Tetrahydrofolate => 10-Formyltetrahydrofolate + ADP + Phosphate  (cytosol)
   Genes: WP_057827333.1

3. Methenyltetrahydrofolate cyclohydrolase (MTHFC), EC 3.5.4.9
   H2O + 5,10-Methenyltetrahydrofolate <=> 10-Formyltetrahydrofolate + H+  (cytosol)
   Genes: WP_057827333.1 or WP_057827780.1

4. Glycolaldehyde dehydrogenase (GCALDD), EC 1.2.1.21
   Glycolaldehyde + H2O + NAD+ => Glycolate + 2 H+ + NADH  (cytosol)

5. Methylenetetrahydrofolate dehydrogenase (NADP) (MTHFD), EC 1.5.1.5
   5,10-Methylenetetrahydrofolate + NADP+ <=> 5,10-Methenyltetrahydrofolate + NADPH  (cytosol)
   Genes: WP_057827780.1

6. Methylenetetrahydrofolate dehydrogenase  NAD (MTHFD2i), EC 1.5.1.15
   5,10-Methylenetetrahydrofolate + NAD+ => 5,10-Methenyltetrahydrofolate + NADH  (cytosol)
   Genes: WP_057827780.1

Genes: WP_057827410.1, WP_057827333.1, WP_057827780.1